Urate degradation in Absidia glauca

Class: Purine metabolism. Proteins placed by automatic annotation (unreviewed entries).

Sub-pathway: (S)-allantoin from urate
Step 1 of 3: factor independent urate hydroxylase (EC 1.7.3.3). Genes: ABSGL_07519.1 scaffold 8890 (A0A168P4T7), ABSGL_12359.1 scaffold 12745 (A0A168RBY4)
  urate + O2 + H2O = 5-hydroxyisourate + H2O2 [RHEA:21368]
